Organism: Caenimonas koreensis DSM 17982. Proteins placed by automatic annotation (unreviewed entries).

Sub-pathway: N-formimidoyl-L-glutamate from L-histidine
Step 1 of 3: histidine ammonia-lyase (EC 4.3.1.3). Genes: hutH (GHT07_01430, A0A844APQ4)
  L-histidine = trans-urocanate + NH4(+) [RHEA:21232]
Step 2 of 3: urocanate hydratase (EC 4.2.1.49). Genes: hutU (GHT07_01425, A0A844AYR4)
  4-imidazolone-5-propanoate = trans-urocanate + H2O [RHEA:13101]
Step 3 of 3: imidazolonepropionase (EC 3.5.2.7). Genes: hutI (GHT07_01410, A0A844APB2)
  4-imidazolone-5-propanoate + H2O = N-formimidoyl-L-glutamate [RHEA:23660]

Pathway: L-histidine degradation into L-glutamate (amino-acid degradation) in Caenimonas koreensis DSM 17982.
